Pathway: Arginine and proline metabolism - Alteracholeplasma palmae
KEGG pathway apal00330
Organism: Alteracholeplasma palmae (Prokaryotes > Bacteria > Mycoplasmatota > Acholeplasma)
The steps and any description are KEGG's general ones. This genome's genes are matched to them by orthology.
Class: Metabolism > Amino acid metabolism

Polyamine biosynthesis, arginine => agmatine => putrescine => spermidine (module M00133, partly present)
1) L-Arginine => Agmatine. L-Arginine <=> Agmatine + CO2 (R00566, EC 4.1.1.19). Catalysed by arginine decarboxylase: ldcC (BN85401470).
2) Agmatine => Putrescine. Agmatine + H2O <=> Putrescine + Urea (R01157, EC 3.5.3.11). Catalysed by agmatinase: speB (BN85401480).
3) New starting compound: S-Adenosyl-L-methionine => S-Adenosylmethioninamine. Reaction R00178. No gene is listed for this step.
4) S-Adenosylmethioninamine + Putrescine => Spermidine. Reaction R01920. No gene is listed for this step.

Further reactions
- N4-Acetylaminobutanal => 4-Acetamidobutanoate. N4-Acetylaminobutanal + NAD+ + H2O <=> 4-Acetamidobutanoate + NADH + H+ (R05050, EC 1.2.1.3). Catalysed by aldehyde dehydrogenase (NAD+): BN85405530.
- 4-Aminobutyraldehyde => 4-Aminobutanoate. 4-Aminobutyraldehyde + NADP+ + H2O <=> 4-Aminobutanoate + NADPH + H+ (R01986, EC 1.2.1.3). Catalysed by aldehyde dehydrogenase (NAD+): BN85405530.
- 4-Aminobutyraldehyde => 4-Aminobutanoate. 4-Aminobutyraldehyde + NAD+ + H2O <=> 4-Aminobutanoate + NADH + H+ (R02549, EC 1.2.1.3). Catalysed by aldehyde dehydrogenase (NAD+): BN85405530.
- Putrescine => N-Acetylputrescine. Acetyl-CoA + Putrescine <=> CoA + N-Acetylputrescine (R01154, EC 2.3.1.57). Catalysed by diamine N-acetyltransferase: BN85409030.
- N-Methylhydantoin <=> N-Carbamoylsarcosine. ATP + N-Methylhydantoin + 2 H2O <=> ADP + Orthophosphate + N-Carbamoylsarcosine (R03187, EC 3.5.2.14). Catalysed by N-methylhydantoinase A: BN85403790.
- Peptide => L-Proline. Peptide + H2O <=> L-Proline + Peptide (R00135, EC 3.4.11.5). Catalysed by proline iminopeptidase: pip (BN85408550).
